MapMan bin: Enzyme classification > EC_1 oxidoreductases
Species: Brachypodium distachyon
Database: MapMan bin assignment (PLAZA 5.0)
Identifier: 50.1
Parent bin: Enzyme classification
Child terms with annotated genes: Enzyme classification > EC_1 oxidoreductases > EC_1.1 oxidoreductase acting on CH-OH group of donor (66); Enzyme classification > EC_1 oxidoreductases > EC_1.10 oxidoreductase acting on diphenol or related substance as donor (37); Enzyme classification > EC_1 oxidoreductases > EC_1.13 oxidoreductase acting on single donor with incorporation of molecular oxygen (oxygenase) (5); Enzyme classification > EC_1 oxidoreductases > EC_1.14 oxidoreductase acting on paired donor with incorporation or reduction of molecular oxygen (235); Enzyme classification > EC_1 oxidoreductases > EC_1.17 oxidoreductase acting on CH or CH2 group (1); Enzyme classification > EC_1 oxidoreductases > EC_1.18 oxidoreductase acting on iron-sulfur protein as donor (1); Enzyme classification > EC_1 oxidoreductases > EC_1.2 oxidoreductase acting on aldehyde or oxo group of donor (6); Enzyme classification > EC_1 oxidoreductases > EC_1.3 oxidoreductase acting on CH-CH group of donor (35); Enzyme classification > EC_1 oxidoreductases > EC_1.4 oxidoreductase acting on CH-NH2 group of donor (2); Enzyme classification > EC_1 oxidoreductases > EC_1.6 oxidoreductase acting on NADH or NADPH (1); Enzyme classification > EC_1 oxidoreductases > EC_1.8 oxidoreductase acting on sulfur group of donor (1)

Enzyme classification > EC_1 oxidoreductases > EC_1.1 oxidoreductase acting on CH-OH group of donor (66):
Bradi4g11357, LOC100835906, Bradi1g66916, Bradi3g10580, LOC100838100, LOC100828033, LOC100843489, LOC100838437, LOC100841307, LOC100837602, LOC100833474, Bradi5g02948, LOC106866905, LOC100830423, LOC100837485, LOC100845223, LOC100823396, LOC100830322, LOC100828152, LOC100841359, LOC104583414, LOC100839979, LOC100829504, LOC100833798, LOC100837775,
LOC100837913, LOC100821726, LOC100837048, LOC100834803, LOC100844618, LOC100831797, LOC100841751, LOC100832686, LOC100839685, Bradi4g11400, LOC100824657, LOC100829741, LOC112269524, LOC100841663, LOC100825600, LOC100826323, LOC100844524, LOC100845141, LOC100824695, LOC100826011, LOC104581267, LOC100822521, LOC100821904, LOC112269522, LOC100843184,
LOC100823430, LOC100846809, LOC100843117, LOC100841593, LOC100839967, LOC100839544, Bradi5g11630, Bradi3g16470, LOC100835744, Bradi5g16613, Bradi2g16396, LOC100839616, LOC100836851, Bradi5g16605, LOC100827290, Bradi1g24449

Enzyme classification > EC_1 oxidoreductases > EC_1.10 oxidoreductase acting on diphenol or related substance as donor (37):
- Bradi3g02350
- LOC100841979 (laccase-19)
- LOC100830831 (laccase-15)
- LOC100845885 (laccase-3)
- LOC100838329 (L-ascorbate oxidase homolog)
- LOC100833500 (laccase-15)
- LOC100824129 (laccase-19)
- LOC100842590 (laccase-15)
- LOC100835168 (laccase-23)
- LOC100828749 (L-ascorbate oxidase)
- Bradi3g02361
- LOC100846340 (L-ascorbate oxidase)
- LOC100844793 (monocopper oxidase-like protein SKU5)
- LOC100843407 (laccase-25)
- LOC100842279 (laccase-15)
- LOC100822052 (monocopper oxidase-like protein SKU5)
- LOC100841676 (laccase-19)
- LOC100831708 (L-ascorbate oxidase homolog)
- LOC100845306 (laccase-20)
- LOC100835828 (L-ascorbate oxidase homolog)
- LOC100835816 (L-ascorbate oxidase)
- Bradi2g03777
- Bradi4g11857
- LOC100827042 (L-ascorbate oxidase homolog)
- LOC100826426 (laccase-8)
- LOC100837930 (L-ascorbate oxidase)
- LOC100820945 (laccase-3)
- LOC100826116 (laccase-7)
- LOC100829199 (laccase-21)
- LOC100839694 (multicopper oxidase LPR1 homolog 2)
- LOC100835306 (L-ascorbate oxidase homolog)
- LOC100823268 (laccase-20)
- LOC100844473 (monocopper oxidase-like protein SKS1)
- LOC100842896 (laccase-15)
- LOC100830116 (putative laccase-9)
- LOC100834602 (L-ascorbate oxidase homolog)
- LOC100829501 (putative laccase-9)

Enzyme classification > EC_1 oxidoreductases > EC_1.13 oxidoreductase acting on single donor with incorporation of molecular oxygen (oxygenase) (5):
LOC100821461, LOC100845752, LOC100831787, LOC100833634, LOC100827591

Enzyme classification > EC_1 oxidoreductases > EC_1.14 oxidoreductase acting on paired donor with incorporation or reduction of molecular oxygen (235):
LOC100829850, LOC100825573, LOC100824404, LOC100824412, LOC100828362, LOC104581380, Bradi1g36300, LOC100823280, LOC100844445, LOC100837612, LOC100838624, LOC100843183, LOC100845845, LOC100843792, LOC100839994, LOC100835379, LOC100832834, Bradi4g11010, LOC100835251, LOC100827230, LOC100834983, Bradi1g61431, LOC100832920, LOC100828667, LOC100838201,
Bradi5g21460, LOC100822597, LOC100846787, LOC100842224, Bradi3g43595, LOC100825010, Bradi1g56986, Bradi4g09019, LOC100830873, LOC100830268, LOC100836615, LOC100832240, LOC100841285, LOC100844122, LOC100833374, LOC100828703, Bradi2g27782, LOC100823196, LOC100838193, LOC100838300, LOC100821216, LOC100828788, LOC100825228, LOC100838753, LOC100834183,
LOC104585427, Bradi5g18790, LOC104585106, Bradi1g36790, LOC100834695, LOC106865484, LOC100834283, LOC100842753, LOC100827602, Bradi1g49841, LOC100822306, LOC100824564, LOC100822034, LOC100835002, LOC100832881, Bradi2g24901, LOC100843605, LOC100822381, LOC100836875, LOC100829389, LOC100833091, LOC100840622, LOC100835232, Bradi2g07598, Bradi1g02670,
LOC100831031, LOC100828487, LOC100825186, LOC100832046, Bradi5g10721, LOC100833643, LOC100846654, LOC100826947, LOC112272315, LOC100839700, LOC100845626, LOC100825320, LOC100826887, LOC100833098, LOC100826534, Bradi1g61414, LOC100840465, Bradi1g47789, LOC100832500, LOC100838473, Bradi3g18210, LOC100826419, Bradi5g00961, LOC100829177, Bradi1g61422,
LOC100825242, Bradi5g25691, LOC100841298, LOC100827325, LOC100837581, LOC100842137, LOC100838199, Bradi2g44172, LOC100842216, LOC100837184, LOC100839671, LOC100834836, LOC100844101, Bradi1g49831, LOC100842426, LOC100829305, LOC100826258, LOC100830479, LOC100833437, LOC100829713, LOC100842616, LOC100832455, LOC100825039, Bradi1g02736, LOC100841460,
LOC100830789, LOC100829406, LOC100827625, LOC100845211, Bradi3g18020, LOC100840313, Bradi1g11330, LOC100846092, LOC100827628, Bradi5g03264, LOC100826397, LOC100845172, LOC100843565, LOC100829349, LOC100826339, LOC100842597, LOC100838596, LOC100827267, LOC100844598, LOC100826470, LOC100842307, LOC100835818, LOC100824609, LOC100845553, LOC100839672,
LOC100842226, LOC100843092, LOC100834866, Bradi2g44128, LOC100832091, LOC100830564, LOC100827324, LOC100821412, LOC100835345, LOC100829179, LOC100832731, LOC100838440, LOC100821649, Bradi4g08997, LOC100827693, LOC100831402, LOC100822142, LOC100821505, LOC100832339, Bradi4g42536, LOC100832751, LOC100839015, LOC104582990, LOC100844053, LOC100842530,
Bradi5g01397, LOC100829814, Bradi3g43611, Bradi5g21486, Bradi4g27400, LOC100837734, LOC100820946, LOC100841584, LOC100844823, LOC100840923, LOC100834493, LOC100833979, LOC100835487, LOC100833194, LOC100838146, LOC100827647, LOC100845142, LOC100841604, Bradi3g36680, Bradi5g03329, LOC100830639, LOC100846212, LOC100835996, LOC100843871, LOC100824717,
LOC100837893, LOC100821145, LOC106865392, LOC100838018, LOC100838001, LOC100844772, LOC100839399, LOC100822889, LOC100834069, LOC100834781, Bradi2g41750, LOC100821630, LOC100830929, LOC100828060, LOC100841337, LOC100824560, Bradi4g03450, LOC100828106, LOC100841551, LOC104585178, LOC100829569, LOC100822263, LOC100821517, LOC104582803, LOC100837406,
LOC100829113, Bradi3g36341, LOC100828467, LOC100845284, LOC100840136, LOC100846448, LOC100837311, LOC100826203, LOC100828136, Bradi1g76121

Enzyme classification > EC_1 oxidoreductases > EC_1.17 oxidoreductase acting on CH or CH2 group (1):
- LOC100830190 (formate dehydrogenase, mitochondrial)

Enzyme classification > EC_1 oxidoreductases > EC_1.18 oxidoreductase acting on iron-sulfur protein as donor (1):
LOC100843597

Enzyme classification > EC_1 oxidoreductases > EC_1.2 oxidoreductase acting on aldehyde or oxo group of donor (6):
LOC100824147 LOC100827821 LOC100835945 LOC100836459 LOC100839371 LOC104584764

Enzyme classification > EC_1 oxidoreductases > EC_1.3 oxidoreductase acting on CH-CH group of donor (35):
LOC100839175, Bradi4g39269, LOC100842184, Bradi2g13052, LOC100828340, LOC100841875, LOC100835261, LOC100828644, LOC100828447, LOC100827727, LOC100846070, LOC100845780, LOC100844909, Bradi3g47942, LOC100827217, LOC100825430, LOC100821928, LOC100822620, LOC100820932, LOC100830108, LOC104585285, LOC100823704, LOC100843165, LOC100841815, Bradi2g35907,
LOC100839245, Bradi4g32252, Bradi1g45864, LOC100839344, LOC100846083, LOC100836109, LOC100828038, LOC100834375, LOC100826659, Bradi4g32241

Enzyme classification > EC_1 oxidoreductases > EC_1.4 oxidoreductase acting on CH-NH2 group of donor (2):
LOC100827801 LOC100837848

Enzyme classification > EC_1 oxidoreductases > EC_1.6 oxidoreductase acting on NADH or NADPH (1):
- LOC100829805 (NADH-cytochrome b5 reductase-like protein)

Enzyme classification > EC_1 oxidoreductases > EC_1.8 oxidoreductase acting on sulfur group of donor (1):
LOC100838881
